# Biosynthesis of siderophore group nonribosomal peptides - Arthrobacter sp. PAMC25564
KEGG pathway artp01053
Organism: Arthrobacter sp. PAMC25564 (Prokaryotes > Bacteria > Actinomycetota > Arthrobacter)
The steps and any description are KEGG's general ones. This genome's genes are matched to them by orthology.
Class: Metabolism > Metabolism of terpenoids and polyketides

[Reactions]
- Chorismate <=> Isochorismate (R01717, EC 5.4.4.2). Catalysed by menaquinone-specific isochorismate synthase: E5206_06335.
- Isochorismate => Salicylate. Isochorismate <=> Salicylate + Pyruvate (R06602, EC 4.2.99.21). Catalysed by isochorismate pyruvate lyase: E5206_11630.
